MapMan bin: signalling > receptor kinases > wheat LRK10 like;minor CHO metabolism > callose;protein > postranslational modification > kinase;protein
Species: Chlamydomonas reinhardtii
Database: MapMan bin assignment (MapMan 3, JGI v5.5)
Parent bin: signalling > receptor kinases > wheat LRK10 like;minor CHO metabolism > callose;protein > postranslational modification
Child terms with annotated genes: signalling > receptor kinases > wheat LRK10 like;minor CHO metabolism > callose;protein > postranslational modification > kinase;protein > postranslational modification (2)

signalling > receptor kinases > wheat LRK10 like;minor CHO metabolism > callose;protein > postranslational modification > kinase;protein > postranslational modification (2):
- CHLRE_07g339900v5 (uncharacterized protein)
- CHLRE_12g517000v5 (uncharacterized protein)
